MapMan bin: Nutrient uptake > metal homeostasis > iron > chelation-based strategy uptake > ferric cation-chelator transporter (YSL)
Species: Lolium perenne
Database: MapMan bin assignment (PLAZA 5.0)
Identifier: 25.4.2.2.2
Parent bin: Nutrient uptake > metal homeostasis > iron > chelation-based strategy uptake

Genes assigned to this bin (21):
V3.Lp_chr1_0G5966 V3.Lp_chr1_0G6034 V3.Lp_chr2_0G14542 V3.Lp_chr2_0G14832 V3.Lp_chr2_0G14834 V3.Lp_chr2_0G18118 V3.Lp_chr2_0G18122 V3.Lp_chr2_0G18142 V3.Lp_chr2_0G18608 V3.Lp_chr2_0G18610 V3.Lp_chr2_0G18612 V3.Lp_chr2_0G20016 V3.Lp_chr2_0G24232 V3.Lp_chr3_0G17094 V3.Lp_chr3_0G18104 V3.Lp_chr3_0G9140 V3.Lp_chr6_0G12176 V3.Lp_chr6_0G12640 V3.Lp_chr6_0G2356 V3.Lp_chr6_0G2364 V3.Lp_chr7_0.1G4832
